Organism: Methanocorpusculum labreanum Z, genome GCF_000015765.1 (Euryarchaeota); 26 of 33 orthologous groups of one pathway present.

- Rpl7Ae, Ribosomal protein L7Ae (RNA K-turn-binding protein) (COG1358): MLAB_RS07935 (WP_011833864.1, 122 aa)
- RPP1A, Ribosomal protein L12E/L44/L45/RPP1/RPP2 (COG2058): MLAB_RS08355 (WP_011833946.1, 103 aa)
- RPL15A, Ribosomal protein L15E (COG1632): MLAB_RS07125 (WP_011833714.1, 194 aa)
- RPL18A, Ribosomal protein L18E (COG1727): MLAB_RS06565 (WP_011833615.1, 117 aa)
- RPL19A, Ribosomal protein L19E (COG2147): MLAB_RS00525 (WP_011832477.1, 150 aa)
- RPL20A, Ribosomal protein L20A (L18A) (COG2157): MLAB_RS07835 (WP_048062112.1, 61 aa)
- RPL21A, Ribosomal protein L21E (COG2139): MLAB_RS08300 (WP_011833935.1, 98 aa)
- RPL24A, Ribosomal protein L24E (COG2075): MLAB_RS09650 (WP_011833866.1, 63 aa)
- RPL30E, Ribosomal protein L30E (COG1911): MLAB_RS01950 (WP_011832749.1, 96 aa)
- RPL31A, Ribosomal protein L31E (COG2097): MLAB_RS07845 (WP_011833847.1, 87 aa)
- Rpl32e, Ribosomal protein L32E (COG1717): MLAB_RS00520 (WP_011832476.1, 144 aa)
- RPL43A, Ribosomal protein L37AE/L43A (COG1997): MLAB_RS07100 (WP_011833709.1, 94 aa)
- RPL37A, Ribosomal protein L37E (COG2126): MLAB_RS09505 (WP_083755032.1, 57 aa)
- RPL39, Ribosomal protein L39E (COG2167): MLAB_RS07850 (WP_011833848.1, 50 aa)
- RPL40A, Ribosomal protein L40E (COG1552): MLAB_RS09565 (WP_011833025.1, 47 aa)
- RPL42A, Ribosomal protein L44E (COG1631): MLAB_RS06880 (WP_011833672.1, 92 aa)
- RPS3A, Ribosomal protein S3AE (COG1890): MLAB_RS01475 (WP_011832664.1, 206 aa)
- RPS4A, Ribosomal protein S4E (COG1471): MLAB_RS00495 (WP_011832471.1, 239 aa)
- RPS6A, Ribosomal protein S6E (S10) (COG2125): MLAB_RS08045 (WP_011833886.1, 129 aa)
- RPS8A, Ribosomal protein S8E (COG2007): MLAB_RS08030 (WP_011833883.1, 125 aa)
- RPS17A, Ribosomal protein S17E (COG1383): MLAB_RS06475 (WP_011833598.1, 64 aa)
- RPS19A, Ribosomal protein S19E (S16A) (COG2238): MLAB_RS07865 (WP_011833851.1, 149 aa)
- RPS24A, Ribosomal protein S24E (COG2004): MLAB_RS03445 (WP_011833029.1, 97 aa)
- RPS27ae, Ribosomal protein S27AE (COG1998): MLAB_RS03440 (WP_011833028.1, 60 aa)
- RPS27A, Ribosomal protein S27E (COG2051): MLAB_RS06875 (WP_011833671.1, 62 aa)
- RPS28A, Ribosomal protein S28E/S33 (COG2053): MLAB_RS07940 (WP_011833865.1, 69 aa)
Not found in this genome: RPL13 (COG4352), RPL14A (COG2163), RPL34A (COG2174), Rpl35A (COG2451), RPS25 (COG4901), RPS26B (COG4830), RPS30 (COG4919)

Pathway or system: Archaeal ribosomal proteins.
